(S)-3-hydroxy-3-methylglutaryl-CoA degradation in Tricholomella constricta

Class: Metabolic intermediate metabolism. Proteins placed by automatic annotation (unreviewed entries).

Sub-pathway: acetoacetate from (S)-3-hydroxy-3-methylglutaryl-CoA
Step 1 of 1: hydroxymethylglutaryl-CoA lyase (EC 4.1.3.4). Genes: D9615_003151 (A0A8H5HJW9)
  (3S)-3-hydroxy-3-methylglutaryl-CoA = acetoacetate + acetyl-CoA [RHEA:24404]
